# Protein translocation > endoplasmic reticulum > co-translational insertion system > Sec61 subcomplex > subunit gamma

Organism: Triticum aestivum
Source: MapMan bin assignment (PLAZA 5.0)

Genes assigned to this bin (24):
- LOC123132504 (protein transport protein Sec61 subunit gamma)
- LOC123099271 (protein transport protein Sec61 subunit gamma)
- TraesCS7A03G1026100
- LOC123107412 (protein transport protein Sec61 subunit gamma-like)
- LOC123147788 (protein transport protein Sec61 subunit gamma-like)
- LOC123178953 (protein transport protein Sec61 subunit gamma-like)
- LOC123135244 (protein transport protein Sec61 subunit gamma-like)
- LOC123163126 (protein transport protein Sec61 subunit gamma-like)
- LOC123089907 (protein transport protein Sec61 subunit gamma-like)
- LOC123039814 (protein transport protein Sec61 subunit gamma-like)
- LOC123149407 (protein transport protein Sec61 subunit gamma)
- TraesCS3B03G0208000
- LOC123136576 (protein transport protein Sec61 subunit gamma)
- LOC123185579 (protein transport protein Sec61 subunit gamma-like)
- LOC123176950 (protein transport protein Sec61 subunit gamma-like)
- LOC123167343 (protein transport protein Sec61 subunit gamma)
- LOC123146931 (protein transport protein Sec61 subunit gamma-like)
- LOC123069931 (protein transport protein Sec61 subunit gamma-like)
- LOC123134148 (protein transport protein Sec61 subunit gamma-like)
- LOC123162945 (protein transport protein Sec61 subunit gamma-like)
- LOC123160789 (protein transport protein Sec61 subunit gamma)
- LOC123178854 (protein transport protein Sec61 subunit gamma-like)
- LOC123184440 (protein transport protein Sec61 subunit gamma-like)
- LOC123185678 (protein transport protein Sec61 subunit gamma-like)

Identifier: 23.3.1.3.3
Parent bin: Protein translocation > endoplasmic reticulum > co-translational insertion system > Sec61 subcomplex
